L-proline biosynthesis in Salinicola socius

Class: Amino-acid biosynthesis. Proteins placed by automatic annotation (unreviewed entries).

Sub-pathway: L-glutamate 5-semialdehyde from L-glutamate
Step 1 of 2: glutamate 5-kinase (EC 2.7.2.11). Genes: proB (BTW07_10895, A0A1Q8SRQ5)
  L-glutamate + ATP = L-glutamyl 5-phosphate + ADP [RHEA:14877]
Step 2 of 2: glutamate-5-semialdehyde dehydrogenase (EC 1.2.1.41). Genes: proA (BTW07_13395, A0A1Q8SQ78)
  L-glutamate 5-semialdehyde + phosphate + NADP(+) = L-glutamyl 5-phosphate + NADPH + H(+) [RHEA:19541]

Sub-pathway: L-proline from L-glutamate 5-semialdehyde
Step 1 of 1: pyrroline-5-carboxylate reductase (EC 1.5.1.2). Genes: proC (BTW07_15595, A0A1Q8SPA7)
  L-proline + NADP(+) = (S)-1-pyrroline-5-carboxylate + NADPH + 2 H(+) [RHEA:14109]
  L-proline + NAD(+) = (S)-1-pyrroline-5-carboxylate + NADH + 2 H(+) [RHEA:14105]
